Murein Recycling in Clostridium tetanomorphum DSM 665
Subsystem of EMBL GEMs Clostridium tetanomorphum DSM 665, a genome-scale metabolic model of Clostridium tetanomorphum DSM 665. It holds 10 reactions and 9 genes.
The model file names no subsystems; reactions are grouped by the subsystem or pathway that their identifiers have in BiGG, VMH, KEGG or MetaCyc, so a group may be only a fragment of its pathway.

1. Murein D,D-endopeptidase (murein4px4p) (periplasm)
   H2O + Two disacharide linked murein units, tetrapeptide corsslinked tetrapeptide (A2pm->D-ala) (middle of chain) -> Two linked disacharide tetrapeptide murein units (uncrosslinked, middle of chain)  (periplasm)

2. Murein lytic transglycosylase (murein4p4p) (periplasm)
   Two linked disacharide tetrapeptide murein units (uncrosslinked, middle of chain) -> 2 N-Acetyl-D-glucosamine(anhydrous)N-Acetylmuramyl-tetrapeptide  (periplasm)
   Genes: WP_035144319.1 or WP_035145161.1 or WP_035145824.1

3. N-Acetyl-D-glucosamine(anhydrous)N-Acetylmuramyl-tetrapeptide amidase (periplasm)
   N-Acetyl-D-glucosamine(anhydrous)N-Acetylmuramyl-tetrapeptide + H2O -> L-alanine-D-glutamate-meso-2,6-diaminoheptanedioate-D-alanine + N-Acetyl-D-glucosamine(anhydrous)N-Acetylmuramic acid  (periplasm)
   Genes: WP_035149149.1

4. Murein L,D-endopeptidase (murein5px3p) (periplasm)
   H2O + Two disacharide linked murein units, pentapeptide corsslinked tripeptide (A2pm->A2pm) (middle of chain) -> Two linked disacharide pentapeptide and tripeptide murein units (uncrosslinked, middle of chain)  (periplasm)
   Genes: WP_035148590.1 or WP_051593104.1 or WP_051593131.1 or WP_051593137.1

5. Murein lytic transglycosylase (murein4p3p) (periplasm)
   Two linked disacharide tetrapeptide and tripeptide murein units (uncrosslinked, middle of chain) -> N-Acetyl-D-glucosamine(anhydrous)N-Acetylmuramyl-tripeptide + N-Acetyl-D-glucosamine(anhydrous)N-Acetylmuramyl-tetrapeptide  (periplasm)
   Genes: WP_035144319.1 or WP_035145161.1 or WP_035145824.1

6. N-Acetyl-D-glucosamine(anhydrous)N-Acetylmuramyl-tripeptide amidase (periplasm)
   N-Acetyl-D-glucosamine(anhydrous)N-Acetylmuramyl-tripeptide + H2O -> L-alanine-D-glutamate-meso-2,6-diaminoheptanedioate + N-Acetyl-D-glucosamine(anhydrous)N-Acetylmuramic acid  (periplasm)
   Genes: WP_035149149.1

7. Tripeptide (LalaDgluMdap) transport via ABC system (periplasm)
   ATP [cytosol] + H2O [cytosol] + L-alanine-D-glutamate-meso-2,6-diaminoheptanedioate [periplasm] -> L-alanine-D-glutamate-meso-2,6-diaminoheptanedioate [cytosol] + ADP [cytosol] + H+ [cytosol] + Phosphate [cytosol]

8. L-alanyl-gamma-D-glutamyl-meso-diaminopimelate hydrolase
   L-alanine-D-glutamate-meso-2,6-diaminoheptanedioate + H2O -> Meso-2,6-Diaminoheptanedioate + L-alanine-D-glutamate  (cytosol)

9. L-alanyl-gamma-glutamate epimerase, EC 5.1.1.20
   L-alanine-D-glutamate <-> L-alanine-L-glutamate  (cytosol)

10. L-alanyl-gamma-L-glutamate peptidase, EC 3.4.13.18
   L-alanine-L-glutamate + H2O -> L-Alanine + L-Glutamate  (cytosol)
   Genes: WP_035151322.1